Pathway: Phenylalanine metabolism - Sphingomonas panacisoli
KEGG pathway spai00360
Organism: Sphingomonas panacisoli (Prokaryotes > Bacteria > Alphaproteobacteria > Sphingomonas)
Derived from the reference map by orthology, which does not show that the pathway is active here.
Only part of this genome's gene assignments is listed here.
Class: Metabolism > Amino acid metabolism

## Reactions
  trans-Cinnamate => cis-3-(3-Carboxyethenyl)-3,5-cyclohexadiene-1,2-diol. trans-Cinnamate + Oxygen + NADH + H+ <=> cis-3-(3-Carboxyethenyl)-3,5-cyclohexadiene-1,2-diol + NAD+ (R06783, EC 1.14.12.19). Catalysed by 3-phenylpropionate/trans-cinnamate dioxygenase ferredoxin reductase component: FPZ24_10430.
  2-Hydroxy-2,4-pentadienoate => 4-Hydroxy-2-oxopentanoate. 2-Hydroxy-2,4-pentadienoate + H2O <=> 4-Hydroxy-2-oxopentanoate (R02601, EC 4.2.1.80). Catalysed by 2-keto-4-pentenoate hydratase: FPZ24_10580.
  2-(1,2-Epoxy-1,2-dihydrophenyl)acetyl-CoA <=> 2-Oxepin-2(3H)-ylideneacetyl-CoA (R09837, EC 5.3.3.18). Catalysed by 2-(1,2-epoxy-1,2-dihydrophenyl)acetyl-CoA isomerase: FPZ24_01460.
  3-Oxo-5,6-dehydrosuberyl-CoA => 5-Carboxy-2-pentenoyl-CoA. 3-Oxo-5,6-dehydrosuberyl-CoA + CoA <=> 5-Carboxy-2-pentenoyl-CoA + Acetyl-CoA (R09839, EC 2.3.1.223). Catalysed by 2-(1,2-epoxy-1,2-dihydrophenyl)acetyl-CoA isomerase: FPZ24_01460.
  5-Carboxy-2-pentenoyl-CoA => (3S)-3-Hydroxyadipyl-CoA. 5-Carboxy-2-pentenoyl-CoA + H2O <=> (3S)-3-Hydroxyadipyl-CoA (R06942, EC 4.2.1.17). Catalysed by enoyl-CoA hydratase: FPZ24_01765.
  (3S)-3-Hydroxyadipyl-CoA => 3-Oxoadipyl-CoA. (3S)-3-Hydroxyadipyl-CoA + NAD+ <=> 3-Oxoadipyl-CoA + NADH + H+ (R06941, EC 1.1.1.157). Catalysed by 3-hydroxybutyryl-CoA dehydrogenase: FPZ24_01275.
  Phenylpropanoate => cis-3-(Carboxy-ethyl)-3,5-cyclo-hexadiene-1,2-diol. Phenylpropanoate + Oxygen + NADH + H+ <=> cis-3-(Carboxy-ethyl)-3,5-cyclo-hexadiene-1,2-diol + NAD+ (R06782, EC 1.14.12.19). Catalysed by 3-phenylpropionate/trans-cinnamate dioxygenase ferredoxin reductase component: FPZ24_10430.
  Phenylpyruvate <=> L-Phenylalanine. L-Phenylalanine + 2-Oxoglutarate <=> Phenylpyruvate + L-Glutamate (R00694, EC 2.6.1.1, 2.6.1.9). Catalysed by aspartate aminotransferase: FPZ24_00415; histidinol-phosphate aminotransferase: FPZ24_14365.
  Phenylpyruvate => 2-Hydroxyphenylacetate. Phenylpyruvate + Oxygen <=> 2-Hydroxyphenylacetate + CO2 (R01372, EC 1.13.11.27). Catalysed by 4-hydroxyphenylpyruvate dioxygenase: hppD (FPZ24_09970).
  2-Phenylacetamide => Phenylacetic acid. 2-Phenylacetamide + H2O <=> Phenylacetic acid + Ammonia (R02540, EC 3.5.1.4). Catalysed by amidase: FPZ24_03920, FPZ24_06495.
  L-Phenylalanine => 2-Phenylacetamide. L-Phenylalanine + Oxygen <=> 2-Phenylacetamide + CO2 (R00698, EC 1.11.1.21). Catalysed by catalase-peroxidase: katG (FPZ24_12360).
  Phenethylamine <=> Phenylacetaldehyde. Phenethylamine + Oxygen + H2O <=> Phenylacetaldehyde + Ammonia + Hydrogen peroxide (R02613, EC 1.4.3.4). Catalysed by monoamine oxidase: FPZ24_14360.
  L-Phenylalanine => L-Tyrosine. Tetrahydrobiopterin + L-Phenylalanine + Oxygen <=> Dihydrobiopterin + L-Tyrosine + H2O (R01795, EC 1.14.16.1). Catalysed by phenylalanine-4-hydroxylase: FPZ24_01515.
